Peroxisomal fatty acid beta-oxidation in Yamadazyma tenuis ATCC 10573

Class: Lipid metabolism. Proteins placed by automatic annotation (unreviewed entries).

Member: acyl-CoA oxidase (EC 1.3.3.6). Genes: CANTEDRAFT_93530 (G3B4Z6), CANTEDRAFT_94698 (G3B900)
  a 2,3-saturated acyl-CoA + O2 = a (2E)-enoyl-CoA + H2O2 [RHEA:38959]
